Fatty acid degradation - Croceicoccus naphthovorans
KEGG pathway cna00071
Organism: Croceicoccus naphthovorans (Prokaryotes > Bacteria > Alphaproteobacteria > Croceicoccus)
Projected from a reference pathway through KEGG orthologs, so not all of it need apply to this organism.
Only part of this genome's gene assignments is listed here.
Class: Metabolism > Lipid metabolism

## beta-Oxidation (module M00087, complete in this genome)
(1) Palmitoyl-CoA => trans-Hexadec-2-enoyl-CoA. Palmitoyl-CoA + FAD <=> trans-Hexadec-2-enoyl-CoA + FADH2 (R01279, EC 1.3.8.7). Catalysed by acyl-CoA dehydrogenase: AB433_04850.
(2) trans-Hexadec-2-enoyl-CoA <=> (S)-3-Hydroxyhexadecanoyl-CoA. (S)-3-Hydroxyhexadecanoyl-CoA <=> trans-Hexadec-2-enoyl-CoA + H2O (R04738, EC 4.2.1.17). Catalysed by enoyl-CoA hydratase: AB433_14370.
(3) (S)-3-Hydroxyhexadecanoyl-CoA <=> 3-Oxopalmitoyl-CoA. (S)-3-Hydroxyhexadecanoyl-CoA + NAD+ <=> 3-Oxopalmitoyl-CoA + NADH + H+ (R04737, EC 1.1.1.35). Catalysed by 3-hydroxyacyl-CoA dehydrogenase: AB433_05555.
(4) 3-Oxopalmitoyl-CoA <=> Tetradecanoyl-CoA + Acetyl-CoA. Tetradecanoyl-CoA + Acetyl-CoA <=> CoA + 3-Oxopalmitoyl-CoA (R03991, EC 2.3.1.16). Catalysed by acetyl-CoA acyltransferase: AB433_04860.
(5) Tetradecanoyl-CoA => trans-Tetradec-2-enoyl-CoA. Tetradecanoyl-CoA + FAD <=> trans-Tetradec-2-enoyl-CoA + FADH2 (R03990, EC 1.3.8.7). Catalysed by acyl-CoA dehydrogenase: AB433_04850.
(6) trans-Tetradec-2-enoyl-CoA <=> (S)-3-Hydroxytetradecanoyl-CoA. (S)-3-Hydroxytetradecanoyl-CoA <=> trans-Tetradec-2-enoyl-CoA + H2O (R04740, EC 4.2.1.17). Catalysed by enoyl-CoA hydratase: AB433_14370.
(7) (S)-3-Hydroxytetradecanoyl-CoA <=> 3-Oxotetradecanoyl-CoA. (S)-3-Hydroxytetradecanoyl-CoA + NAD+ <=> 3-Oxotetradecanoyl-CoA + NADH (R04739, EC 1.1.1.35). Catalysed by 3-hydroxyacyl-CoA dehydrogenase: AB433_05555.
(8) 3-Oxotetradecanoyl-CoA <=> Lauroyl-CoA + Acetyl-CoA. Lauroyl-CoA + Acetyl-CoA <=> CoA + 3-Oxotetradecanoyl-CoA (R03858, EC 2.3.1.16). Catalysed by acetyl-CoA acyltransferase: AB433_04860.
(9) Lauroyl-CoA => 2-trans-Dodecenoyl-CoA. Lauroyl-CoA + FAD <=> 2-trans-Dodecenoyl-CoA + FADH2 (R03857, EC 1.3.8.7). Catalysed by acyl-CoA dehydrogenase: AB433_04850.
(10) 2-trans-Dodecenoyl-CoA <=> (S)-3-Hydroxydodecanoyl-CoA. (S)-3-Hydroxydodecanoyl-CoA <=> 2-trans-Dodecenoyl-CoA + H2O (R04170, EC 4.2.1.17). Catalysed by enoyl-CoA hydratase: AB433_14370.
(11) (S)-3-Hydroxydodecanoyl-CoA <=> 3-Oxododecanoyl-CoA. (S)-3-Hydroxydodecanoyl-CoA + NAD+ <=> 3-Oxododecanoyl-CoA + NADH + H+ (R04741, EC 1.1.1.35). Catalysed by 3-hydroxyacyl-CoA dehydrogenase: AB433_05555.
(12) 3-Oxododecanoyl-CoA <=> Decanoyl-CoA + Acetyl-CoA. Decanoyl-CoA + Acetyl-CoA <=> CoA + 3-Oxododecanoyl-CoA (R04742, EC 2.3.1.16). Catalysed by acetyl-CoA acyltransferase: AB433_04860.
(13) Decanoyl-CoA => trans-Dec-2-enoyl-CoA. Decanoyl-CoA + FAD <=> trans-Dec-2-enoyl-CoA + FADH2 (R04754, EC 1.3.8.7). Catalysed by acyl-CoA dehydrogenase: AB433_04850.
(14) trans-Dec-2-enoyl-CoA <=> (S)-Hydroxydecanoyl-CoA. (S)-Hydroxydecanoyl-CoA <=> trans-Dec-2-enoyl-CoA + H2O (R04744, EC 4.2.1.17). Catalysed by enoyl-CoA hydratase: AB433_14370.
(15) (S)-Hydroxydecanoyl-CoA <=> 3-Oxodecanoyl-CoA. (S)-Hydroxydecanoyl-CoA + NAD+ <=> 3-Oxodecanoyl-CoA + NADH + H+ (R04743, EC 1.1.1.35). Catalysed by 3-hydroxyacyl-CoA dehydrogenase: AB433_05555.
(16) 3-Oxodecanoyl-CoA <=> Octanoyl-CoA + Acetyl-CoA. Octanoyl-CoA + Acetyl-CoA <=> CoA + 3-Oxodecanoyl-CoA (R03778, EC 2.3.1.16). Catalysed by acetyl-CoA acyltransferase: AB433_04860.
(17) Octanoyl-CoA => trans-Oct-2-enoyl-CoA. Octanoyl-CoA + FAD <=> trans-Oct-2-enoyl-CoA + FADH2 (R03777, EC 1.3.8.7). Catalysed by acyl-CoA dehydrogenase: AB433_04850.
(18) trans-Oct-2-enoyl-CoA <=> (S)-3-Hydroxyoctanoyl-CoA. (S)-3-Hydroxyoctanoyl-CoA <=> trans-Oct-2-enoyl-CoA + H2O (R04746, EC 4.2.1.17). Catalysed by enoyl-CoA hydratase: AB433_14370.
(19) (S)-3-Hydroxyoctanoyl-CoA <=> 3-Oxooctanoyl-CoA. (S)-3-Hydroxyoctanoyl-CoA + NAD+ <=> 3-Oxooctanoyl-CoA + NADH + H+ (R04745, EC 1.1.1.35). Catalysed by 3-hydroxyacyl-CoA dehydrogenase: AB433_05555.
(20) 3-Oxooctanoyl-CoA <=> Hexanoyl-CoA + Acetyl-CoA. Hexanoyl-CoA + Acetyl-CoA <=> CoA + 3-Oxooctanoyl-CoA (R04747, EC 2.3.1.16). Catalysed by acetyl-CoA acyltransferase: AB433_04860.
(21) Hexanoyl-CoA => trans-Hex-2-enoyl-CoA. Hexanoyl-CoA + FAD <=> trans-Hex-2-enoyl-CoA + FADH2 (R04751, EC 1.3.8.7). Catalysed by acyl-CoA dehydrogenase: AB433_04850.
(22) trans-Hex-2-enoyl-CoA <=> (S)-Hydroxyhexanoyl-CoA. (S)-Hydroxyhexanoyl-CoA <=> trans-Hex-2-enoyl-CoA + H2O (R04749, EC 4.2.1.17). Catalysed by enoyl-CoA hydratase: AB433_14370.
(23) (S)-Hydroxyhexanoyl-CoA <=> 3-Oxohexanoyl-CoA. (S)-Hydroxyhexanoyl-CoA + NAD+ <=> 3-Oxohexanoyl-CoA + NADH + H+ (R04748, EC 1.1.1.35). Catalysed by 3-hydroxyacyl-CoA dehydrogenase: AB433_05555.
(24) 3-Oxohexanoyl-CoA <=> Butanoyl-CoA + Acetyl-CoA. Acetyl-CoA + Butanoyl-CoA <=> CoA + 3-Oxohexanoyl-CoA (R01177, EC 2.3.1.16, 2.3.1.9). Catalysed by acetyl-CoA C-acetyltransferase: AB433_04860, AB433_05160, AB433_10170.
(25) Butanoyl-CoA => Crotonoyl-CoA. Butanoyl-CoA + FAD <=> FADH2 + Crotonoyl-CoA (R01175, EC 1.3.8.7). Catalysed by acyl-CoA dehydrogenase: AB433_04850.
(26) Crotonoyl-CoA <=> (S)-3-Hydroxybutanoyl-CoA. (S)-3-Hydroxybutanoyl-CoA <=> Crotonoyl-CoA + H2O (R03026, EC 4.2.1.17). Catalysed by enoyl-CoA hydratase: AB433_14370.
(27) (S)-3-Hydroxybutanoyl-CoA <=> Acetoacetyl-CoA. (S)-3-Hydroxybutanoyl-CoA + NAD+ <=> Acetoacetyl-CoA + NADH + H+ (R01975, EC 1.1.1.35). Catalysed by 3-hydroxyacyl-CoA dehydrogenase: AB433_05555.
(28) Acetoacetyl-CoA <=> Acetyl-CoA. 2 Acetyl-CoA <=> CoA + Acetoacetyl-CoA (R00238, EC 2.3.1.16, 2.3.1.9). Catalysed by acetyl-CoA C-acetyltransferase: AB433_04860, AB433_05160, AB433_10170.

## Further reactions
* Hexadecanoic acid <=> Palmitoyl-CoA. ATP + Hexadecanoic acid + CoA <=> AMP + Palmitoyl-CoA + Diphosphate (R01280, EC 6.2.1.3). Catalysed by long-chain-fatty-acid---CoA ligase: AB433_16090, AB433_16315.
* Acyl-carrier protein + Long-chain fatty acid <=> Long-chain acyl-[acyl-carrier protein]. ATP + Long-chain fatty acid + Acyl-carrier protein <=> AMP + Diphosphate + Long-chain acyl-[acyl-carrier protein] (R01406, EC 6.2.1.20). Catalysed by acyl-[acyl-carrier-protein]-phospholipid O-acyltransferase / long-chain-fatty-acid--[acyl-carrier-protein] ligase: AB433_05175.
* Primary alcohol <=> Aldehyde. Primary alcohol + NAD+ <=> Aldehyde + NADH + H+ (R00623, EC 1.1.1.1). Catalysed by S-(hydroxymethyl)glutathione dehydrogenase / alcohol dehydrogenase: AB433_10675, AB433_13440.
* Oxidized rubredoxin => Reduced rubredoxin. 2 Reduced rubredoxin + NAD+ + H+ <=> 2 Oxidized rubredoxin + NADH (R02000, EC 1.18.1.3). Catalysed by 3-phenylpropionate/trans-cinnamate dioxygenase ferredoxin reductase component: AB433_01645, AB433_18080.

## Modules complete in this genome
* beta-Oxidation, acyl-CoA synthesis (M00086)
* beta-Oxidation (M00087)
